Organism: Termitidicoccus mucosus. Proteins placed by automatic annotation (unreviewed entries).

Sub-pathway: 5-aminolevulinate from L-glutamyl-tRNA(Glu)
Step 2 of 2: glutamate-1-semialdehyde 2,1-aminomutase (EC 5.4.3.8). Genes: hemL (AW736_01165, A0A178IRG9)
  (S)-4-amino-5-oxopentanoate = 5-aminolevulinate [RHEA:14265]

Sub-pathway: coproporphyrinogen-III from 5-aminolevulinate
Step 1 of 4: porphobilinogen synthase (EC 4.2.1.24). Genes: AW736_06055 (A0A178IM71)
  2 5-aminolevulinate = porphobilinogen + 2 H2O + H(+) [RHEA:24064]
Step 4 of 4: uroporphyrinogen decarboxylase (EC 4.1.1.37). Genes: hemE (AW736_22545, A0A178ID54)
  uroporphyrinogen III + 4 H(+) = coproporphyrinogen III + 4 CO2 [RHEA:19865]

Sub-pathway: protoporphyrinogen-IX from coproporphyrinogen-III (AdoMet route)
Step 1 of 1: coproporphyrinogen dehydrogenase (EC 1.3.98.3). Genes: AW736_12420 (A0A178IIT8)
  coproporphyrinogen III + 2 S-adenosyl-L-methionine = protoporphyrinogen IX + 2 5'-deoxyadenosine + 2 L-methionine + 2 CO2 [RHEA:15425]

Sub-pathway: protoporphyrinogen-IX from coproporphyrinogen-III (O2 route)
Step 1 of 1: coproporphyrinogen oxidase (EC 1.3.3.3). Genes: hemF (AW736_24325, A0A178IDP2)
  coproporphyrinogen III + O2 + 2 H(+) = protoporphyrinogen IX + 2 CO2 + 2 H2O [RHEA:18257]

Pathway: protoporphyrin-IX biosynthesis (porphyrin-containing compound metabolism) in Termitidicoccus mucosus.
